Riboflavin biosynthesis in Ewingella americana

Class: Cofactor biosynthesis. Proteins placed by automatic annotation (unreviewed entries).

Sub-pathway: 2-hydroxy-3-oxobutyl phosphate from D-ribulose 5-phosphate
Step 1 of 1: 3,4-dihydroxy-2-butanone-4-phosphate synthase (EC 4.1.99.12). Genes: ribB (EAH77_12560, A0A502GJI1)
  D-ribulose 5-phosphate = (2S)-2-hydroxy-3-oxobutyl phosphate + formate + H(+) [RHEA:18457]

Sub-pathway: 5-amino-6-(D-ribitylamino)uracil from GTP
Step 1 of 4: GTP cyclohydrolase II (EC 3.5.4.25). Genes: ribA (EAH77_08270, A0A502GMR9)
  GTP + 4 H2O = 2,5-diamino-6-hydroxy-4-(5-phosphoribosylamino)-pyrimidine + formate + 2 phosphate + 3 H(+) [RHEA:23704]
Step 2 of 4: diaminohydroxyphosphoribosylaminopyrimidine deaminase (EC 3.5.4.26); 5-amino-6-(5-phosphoribosylamino)uracil reductase (EC 1.1.1.193). Genes: ribD (EAH77_05080, A0A502GTT6)
  2,5-diamino-6-hydroxy-4-(5-phosphoribosylamino)-pyrimidine + H2O + H(+) = 5-amino-6-(5-phospho-D-ribosylamino)uracil + NH4(+) [RHEA:21868]
  5-amino-6-(5-phospho-D-ribitylamino)uracil + NADP(+) = 5-amino-6-(5-phospho-D-ribosylamino)uracil + NADPH + H(+) [RHEA:17845]

Sub-pathway: riboflavin from 2-hydroxy-3-oxobutyl phosphate and 5-amino-6-(D-ribitylamino)uracil
Step 1 of 2: 6,7-dimethyl-8-ribityllumazine synthase (EC 2.5.1.78). Genes: ribH (EAH77_05075, A0A502GRS2)
  (2S)-2-hydroxy-3-oxobutyl phosphate + 5-amino-6-(D-ribitylamino)uracil = 6,7-dimethyl-8-(1-D-ribityl)lumazine + phosphate + 2 H2O + H(+) [RHEA:26152]
Step 2 of 2: riboflavin synthase (EC 2.5.1.9). Genes: EAH77_09070 (A0A502GKH6)
  2 6,7-dimethyl-8-(1-D-ribityl)lumazine + H(+) = 5-amino-6-(D-ribitylamino)uracil + riboflavin [RHEA:20772]
